Glucagon-type ligand receptors

Organism: Bos taurus
Source: Reactome R-BTA-420092

Inferred computationally, by protein orthology, from the curated human pathway; names of forms and residue numbers follow that pathway's proteins.

PMID: 16174875, 12615957, 12529935

Part of: Class B/2 (Secretin family receptors)

Steps (the source gives no order):

Step 1. GHRH receptor binds GHRH
GHRH [extracellular region] + GHRHR [plasma membrane] -> GHRH receptor:GHRH [plasma membrane]
Where:
  GHRH receptor:GHRH = complex of GHRH, GHRHR
PMID: 6192430, 7680413, 1333056

Step 2. The PACAP receptor binds PACAP
ADCYAP1 [extracellular region] + ADCYAP1R1 [plasma membrane] -> ADCYAP1R1:ADCYAP1 peptides [plasma membrane]
Where:
  ADCYAP1R1:ADCYAP1 peptides = complex of ADCYAP1, ADCYAP1R1
PMID: 7902709, 1739432

Step 3. GIP receptor binds gastric inhibitory peptide
GIP(52-93) [extracellular region] + GIPR [plasma membrane] -> GIPR:GIP(52-93) [plasma membrane]
Where:
  GIPR:GIP(52-93) = complex of GIP(52-93), GIPR
PMID: 6745415, 7589426, 10698200

Step 4. Glucagon binds to Glucagon receptor
GCGR [plasma membrane] + GCG(53-81) [extracellular region] -> GCGR:GCG(53-81) [plasma membrane]
Enzyme or catalyst: GCGR [plasma membrane], glucagon receptor activity
Where:
  GCGR:GCG(53-81) = complex of GCGR, GCG(53-81)
PMID: 8144028, 11946536, 15464082, 2826231
Leads on, in another pathway, to: Liganded Gq-activating GPCRs bind inactive heterotrimeric Gq (in G alpha (q) signalling events)

Step 5. Secretin receptor binds secretin
SCT [extracellular region] + A0A3Q1M5G0 [plasma membrane] -> SCTR:SCT [plasma membrane]
Where:
  SCTR:SCT = complex of SCT, A0A3Q1M5G0
PMID: 11060443, 7700244

Step 6. GLP1R binds GLP1
ArgN-GCG(98-127) [extracellular region] + GLP1R:Heterotrimeric G(s):GDP [plasma membrane] -> GLP1:GLP1R:Heterotrimeric G(s):GDP [plasma membrane]
Enzyme or catalyst: ArgN-GCG(98-127) [extracellular region], receptor ligand activity
Where:
  ArgN-GCG(98-127): with L-arginine amide at 127
  GLP1R:Heterotrimeric G(s):GDP = complex of G alpha (s):GDP, G-beta:G-gamma (candidates), GLP1R
  G alpha (s):GDP = complex of GDP, Ghost homologue of GNAS
  G-beta:G-gamma (candidates) = complex of G-protein beta subunit, G-protein gamma subunit
  G-protein beta subunit = any of GNB3, GNB4, GNB1, GNB2, GNB5
  G-protein gamma subunit = any of GNGT1, GNG13, GNG2, GNG3, GNG4, GNG5, GNG7, GNG8, GNGT2, GNG10, GNG11, GNG12
  GLP1:GLP1R:Heterotrimeric G(s):GDP = complex of G alpha (s):GDP, G-beta:G-gamma (candidates), GLP-1:GLP-1R
  GLP-1:GLP-1R = complex of GLP1R, ArgN-GCG(98-127)
PMID: 17306374, 7589461, 19861722, 15569269, 12034449, 17444618, 8404634, 8138058, 8405712, 18287102
Follows, from another pathway: Glucagon-like Peptide 1 is secreted from intestinal L cells (in Synthesis, secretion, and inactivation of Glucagon-like Peptide-1 (GLP-1))

Step 7. VIP receptors bind VIP
VIP(125-152) [extracellular region] + VIPR1,VIPR2 [plasma membrane] -> VIPR1,VIPR2:VIP(125-152) [plasma membrane]
Where:
  VIPR1,VIPR2 = any of VIPR1, VIPR2
  VIPR1,VIPR2:VIP(125-152) = complex of VIP(125-152), VIPR1,VIPR2
PMID: 3899557, 7811244, 8390245

Step 8. Glucagon-like receptor 2 binds GLP2
GLP2R [plasma membrane] + GCG(146-178) [extracellular region] -> GLP2R:GCG(146-178) [plasma membrane]
Where:
  GLP2R:GCG(146-178) = complex of GLP2R, GCG(146-178)
PMID: 15471943, 10322410, 9990065

Participating genes (32): A0A3Q1M5G0, ADCYAP1, ADCYAP1R1, GCG, GCGR, GHRH, GHRHR, GIP, GIPR, GLP1R, GLP2R, GNB1, GNB2, GNB3, GNB4, GNB5, GNG10, GNG11, GNG12, GNG13, GNG2, GNG3, GNG4, GNG5, GNG7, GNG8, GNGT1, GNGT2, SCT, VIP, VIPR1, VIPR2